AMP biosynthesis via salvage pathway in Nanchangia anserum

Class: Purine metabolism. Proteins placed by automatic annotation (unreviewed entries).

Sub-pathway: AMP from ADP
Step 1 of 1: adenylate kinase (EC 2.7.4.3). Genes: adk (H8R10_02930, A0A8I0KVQ4)
  AMP + ATP = 2 ADP [RHEA:12973]

Sub-pathway: AMP from adenine
Step 1 of 1: adenine phosphoribosyltransferase (EC 2.4.2.7). Genes: apt (H8R10_00670, A0A8I0GBZ9)
  AMP + diphosphate = 5-phospho-alpha-D-ribose 1-diphosphate + adenine [RHEA:16609]
